One subsystem of EMBL GEMs Thermotoga neapolitana DSM 4359, a genome-scale metabolic model of Thermotoga neapolitana DSM 4359: 3 reactions and 8 genes.
The model file names no subsystems; reactions are grouped by the subsystem or pathway that their identifiers have in BiGG, VMH, KEGG or MetaCyc, so a group may be only a fragment of its pathway.

1. L-asparagine transport via ABC system
   ATP [cytosol] + H2O [cytosol] + L-Asparagine [extracellular space] => ADP [cytosol] + L-Asparagine [cytosol] + H+ [cytosol] + Phosphate [cytosol]

2. Raffinose transport via ABC system (import)
   ATP [cytosol] + H2O [cytosol] + Raffinose [extracellular space] => ADP [cytosol] + H+ [cytosol] + Phosphate [cytosol] + Raffinose [cytosol]
   Genes: WP_015919837.1 and WP_015919838.1 and WP_029683046.1

3. L-threonine transport via ABC system
   ATP [cytosol] + H2O [cytosol] + L-Threonine [extracellular space] => ADP [cytosol] + H+ [cytosol] + Phosphate [cytosol] + L-Threonine [cytosol]
   Genes: WP_015919902.1 and WP_015919905.1 and WP_038067831.1 and WP_038067833.1 and WP_041437860.1

Subsystem: ATP-driven transport